Glycolysis in Planosporangium flavigriseum

Class: Carbohydrate degradation. Proteins placed by automatic annotation (unreviewed entries).

Sub-pathway: D-glyceraldehyde 3-phosphate and glycerone phosphate from D-glucose
Step 2 of 4: glucose-6-phosphate isomerase (EC 5.3.1.9). Genes: pgi_2 (Pfl04_43730, A0A8J3LY78), pgi_1 (Pfl04_17200, A0A8J3PMV6)
  alpha-D-glucose 6-phosphate = beta-D-fructose 6-phosphate [RHEA:11816]
Step 3 of 4: diphosphate--fructose-6-phosphate 1-phosphotransferase (EC 2.7.1.90). Genes: pfk (Pfl04_09430, A0A8J3LJM7)
  beta-D-fructose 6-phosphate + diphosphate = beta-D-fructose 1,6-bisphosphate + phosphate + H(+) [RHEA:13613]
Step 4 of 4: fructose-bisphosphate aldolase (EC 4.1.2.13). Genes: fba (Pfl04_03830, A0A8J3LQ59)
  beta-D-fructose 1,6-bisphosphate = D-glyceraldehyde 3-phosphate + dihydroxyacetone phosphate [RHEA:14729]

Sub-pathway: D-glyceraldehyde 3-phosphate from glycerone phosphate
Step 1 of 1: triose-phosphate isomerase (EC 5.3.1.1). Genes: tpiA (Pfl04_17260, A0A8J3PKZ2)
  D-glyceraldehyde 3-phosphate = dihydroxyacetone phosphate [RHEA:18585]

Sub-pathway: pyruvate from D-glyceraldehyde 3-phosphate
Step 2 of 5: phosphoglycerate kinase (EC 2.7.2.3). Genes: pgk (Pfl04_17270, A0A8J3PLY4)
  (2R)-3-phosphoglycerate + ATP = (2R)-3-phospho-glyceroyl phosphate + ADP [RHEA:14801]
Step 3 of 5: phosphoglycerate mutase (2,3-diphosphoglycerate-dependent) (EC 5.4.2.11); phosphoglycerate mutase (2,3-diphosphoglycerate-independent) (EC 5.4.2.12). Genes: gpm_1 (Pfl04_07550, A0A8J3LRI6)
  (2R)-2-phosphoglycerate = (2R)-3-phosphoglycerate [RHEA:15901]
Step 4 of 5: phosphopyruvate hydratase (EC 4.2.1.11). Genes: eno1 (Pfl04_11380, A0A8J3LJY2)
  (2R)-2-phosphoglycerate = phosphoenolpyruvate + H2O [RHEA:10164]
Step 5 of 5: pyruvate kinase (EC 2.7.1.40). Genes: pyk (Pfl04_30010, A0A8J3PM67)
  pyruvate + ATP = phosphoenolpyruvate + ADP + H(+) [RHEA:18157]
